Organism: Elaeis guineensis
Source: OilpalmCyc enzyme list, placed on PMN pathways by enzyme name (computationally predicted pathway/genome database)

Steps:
1. L-aspartate + ATP => L-aspartyl-4-phosphate + ADP (EC 2.7.2.4)
   enzyme: aspartate kinase, encoded by p5.00_sc37092_p0001, p5.00_sc00206_p0001, p5.00_sc01151_p0002, p5.00_sc01151_p0003, p5.00_sc00096_p0084
2. L-aspartyl-4-phosphate + NADPH + H+ <=> L-aspartate 4-semialdehyde + phosphate + NADP+ (EC 1.2.1.11)
   enzyme: aspartate-semialdehyde dehydrogenase, encoded by p5.00_sc00119_p0019, p5.00_sc00155_p0006
3. L-aspartate 4-semialdehyde + NAD(P)H + H+ => L-homoserine + NAD(P)+ (EC 1.1.1.3)
   enzyme: homoserine dehydrogenase, encoded by p5.00_sc00015_p0118, p5.00_sc00096_p0084
4. L-homoserine + ATP => H+ + O-phospho-L-homoserine + ADP (EC 2.7.1.39)
   enzyme: homoserine kinase, encoded by p5.00_sc00014_p0239, p5.00_sc00017_p0029, p5.00_sc00001_p0137
5. L-cysteine + O-phospho-L-homoserine => L-cystathionine + phosphate (EC 2.5.1.48)
   no enzyme is linked to this step in the database
6. L-cystathionine => 2-aminoprop-2-enoate + L-homocysteine (EC 4.4.1.8)
   no enzyme is linked to this step in the database
7. 2-aminoprop-2-enoate => 2-iminopropanoate (spontaneous)
8. 2-iminopropanoate + H2O => pyruvate + ammonium (EC 3.5.99.10; spontaneous)
   enzyme: 2-iminopropanoate deaminase, encoded by p5.00_sc00225_p0013
9. 5-methyltetrahydropteroyl tri-L-glutamate + L-homocysteine => tetrahydropteroyl tri-L-glutamate + L-methionine (EC 2.1.1.14)
   enzyme: cobalamin-independent homocysteine transmethylase, encoded by p5.00_sc00170_p0007, p5.00_sc00004_p0417, p5.00_sc00783_p0001, p5.00_sc01107_p0001
   follows step 6
10. pyruvate + L-aspartate 4-semialdehyde => (2S,4S)-4-hydroxy-2,3,4,5-tetrahydrodipicolinate + H2O + H+ (EC 4.3.3.7)
   enzyme: 4-hydroxy-tetrahydrodipicolinate synthase, encoded by p5.00_sc00016_p0068, p5.00_sc00002_p0399, p5.00_sc00002_p0400
   follows step 2
11. (2S,4S)-4-hydroxy-2,3,4,5-tetrahydrodipicolinate + NAD(P)H + H+ => (S)-2,3,4,5-tetrahydrodipicolinate + NAD(P)+ + H2O (EC 1.17.1.8)
   enzyme: 4-hydroxy-tetrahydrodipicolinate reductase, encoded by p5.00_sc00014_p0062, p5.00_sc00002_p0358
12. (S)-2,3,4,5-tetrahydrodipicolinate + L-glutamate + H2O + H+ <=> L,L-diaminopimelate + 2-oxoglutarate (EC 2.6.1.83)
   enzyme: L,L-diaminopimelate aminotransferase, encoded by p5.00_sc00054_p0059, p5.00_sc00186_p0008, p5.00_sc00391_p0001
13. L,L-diaminopimelate => meso-diaminopimelate (EC 5.1.1.7)
   enzyme: diaminopimelate epimerase, encoded by p5.00_sc00003_p0083
14. meso-diaminopimelate + H+ => L-lysine + CO2 (EC 4.1.1.20)
   enzyme: diaminopimelate decarboxylase, encoded by p5.00_sc06668_p0001, p5.00_sc00506_p0007, p5.00_sc00034_p0130, p5.00_sc00006_p0123
15. O-phospho-L-homoserine + H2O => phosphate + L-threonine (EC 4.2.3.1)
   enzyme: threonine synthase, encoded by p5.00_sc12268_p0001, p5.00_sc00008_p0146
   follows step 4

Genes (31): p5.00_sc37092_p0001, p5.00_sc00206_p0001, p5.00_sc01151_p0002, p5.00_sc01151_p0003, p5.00_sc00096_p0084, p5.00_sc00119_p0019, p5.00_sc00155_p0006, p5.00_sc00015_p0118, p5.00_sc00014_p0239, p5.00_sc00017_p0029, p5.00_sc00001_p0137, p5.00_sc00225_p0013, p5.00_sc00170_p0007, p5.00_sc00004_p0417, p5.00_sc00783_p0001, p5.00_sc01107_p0001, p5.00_sc00016_p0068, p5.00_sc00002_p0399, p5.00_sc00002_p0400, p5.00_sc00014_p0062, p5.00_sc00002_p0358, p5.00_sc00054_p0059, p5.00_sc00186_p0008, p5.00_sc00391_p0001, p5.00_sc00003_p0083, p5.00_sc06668_p0001, p5.00_sc00506_p0007, p5.00_sc00034_p0130, p5.00_sc00006_p0123, p5.00_sc12268_p0001, p5.00_sc00008_p0146

The pathway described above is: superpathway of L-lysine, L-threonine and L-methionine biosynthesis II

Identifier: PWY-724
Pathway class: Amino Acid Biosynthesis
Sub-pathways: L-lysine biosynthesis VI; L-homoserine biosynthesis; L-methionine biosynthesis II (plants); L-threonine biosynthesis
Evidence in the reference record: computational

Summary (from the reference record of this pathway):
Summary from MetaCyc: Unlike the microbial aspartate superpathway where O-succinyl-homoserine is the intermediate for methionine biosynthesis from homoserine whereas O-phospho-homoserine is the intermediate for threonine biosynthesis (see superpathway of L-lysine, L-threonine and L-methionine biosynthesis I), plants utilize O-phospho-homoserine for the synthesis of both methionine and threonine. Thus in the plant aspartate superpathway O-phospho-homoserine is the branching point for methione and threonine biosynthesis, whereas in the microbial super pathway homoserine is the branching point.
